LPS lipid A biosynthesis in Flavobacterium phragmitis

Class: Bacterial outer membrane biogenesis. Proteins placed by automatic annotation (unreviewed entries).

Member: UDP-3-O-(3-hydroxymyristoyl)glucosamine N-acyltransferase (EC 2.3.1.191). Genes: lpxD (SAMN05216297_102301, A0A1I1M9P9), lpxD (SAMN05216297_11456, A0A1I1W365)
  a UDP-3-O-[(3R)-3-hydroxyacyl]-alpha-D-glucosamine + a (3R)-hydroxyacyl-[ACP] = a UDP-2-N,3-O-bis[(3R)-3-hydroxyacyl]-alpha-D-glucosamine + holo-[ACP] + H(+) [RHEA:53836]
